Arginine and proline metabolism in Mucilaginibacter pedocola TBZ30
Subsystem of EMBL GEMs Mucilaginibacter pedocola TBZ30, a genome-scale metabolic model of Mucilaginibacter pedocola TBZ30. It holds 23 reactions and 22 genes.
The model file names no subsystems; reactions are grouped by the subsystem or pathway that their identifiers have in BiGG, VMH, KEGG or MetaCyc, so a group may be only a fragment of its pathway.

1. 4-aminobutyrate transaminase (ABTA), EC 2.6.1.19
   4-Aminobutanoate + 2-Oxoglutarate → L-Glutamate + Succinic semialdehyde  (cytosol)
   Genes: WP_078348563.1 or WP_078348818.1

2. N-acetylglutamate synthase (ACGS), EC 2.3.1.1
   Acetyl-CoA + L-Glutamate → N-Acetyl-L-glutamate + CoA + H+  (cytosol)
   Genes: WP_078346179.1

3. Acetylglutamate kinase (ACGK), EC 2.7.2.8
   N-Acetyl-L-glutamate + ATP → N-Acetyl-L-glutamyl 5-phosphate + ADP  (cytosol)
   Genes: WP_078346076.1

4. N-acetyl-g-glutamyl-phosphate reductase (AGPR), EC 1.2.1.38
   N-Acetyl-L-glutamate 5-semialdehyde + NADP+ + Phosphate ⇌ N-Acetyl-L-glutamyl 5-phosphate + H+ + NADPH  (cytosol)
   Genes: WP_078346224.1

5. Acetylornithine transaminase (ACOTA), EC 2.6.1.11
   N2-Acetyl-L-ornithine + 2-Oxoglutarate ⇌ N-Acetyl-L-glutamate 5-semialdehyde + L-Glutamate  (cytosol)
   Genes: WP_078346223.1 or WP_078349958.1

6. Glutamate 5-kinase (GLU5K), EC 2.7.2.11
   ATP + L-Glutamate → ADP + L-Glutamate 5-phosphate  (cytosol)
   Genes: WP_078347085.1

7. Glutamate-5-semialdehyde dehydrogenase (G5SD), EC 1.2.1.41
   L-Glutamate 5-phosphate + H+ + NADPH → L-Glutamate 5-semialdehyde + NADP+ + Phosphate  (cytosol)
   Genes: WP_078347084.1

8. L-glutamate 5-semialdehyde dehydratase (spontaneous) (G5SADs)
   L-Glutamate 5-semialdehyde → 1-Pyrroline-5-carboxylate + H+ + H2O  (cytosol)
   Genes: none (spontaneous)

9. 1-pyrroline-5-carboxylate dehydrogenase (P5CD), EC 1.5.1.12
   1-Pyrroline-5-carboxylate + 2 H2O + NAD+ → L-Glutamate + H+ + NADH  (cytosol)
   Genes: WP_078347730.1 or WP_078347910.1

10. Pyrroline-5-carboxylate reductase (P5CR), EC 1.5.1.2
   1-Pyrroline-5-carboxylate + 2 H+ + NADPH → NADP+ + L-Proline  (cytosol)
   Genes: WP_078346075.1

11. Proline dehydrogenase (PROD2), EC 1.5.99.8
   FAD + L-Proline → 1-Pyrroline-5-carboxylate + FADH2 + H+  (cytosol)
   Genes: WP_078347730.1

12. Succinate-semialdehyde dehydrogenase (NAD) (SSALx), EC 1.2.1.24
   H2O + NAD+ + Succinic semialdehyde → 2 H+ + NADH + Succinate  (cytosol)
   Genes: WP_078348838.1

13. Succinate-semialdehyde dehydrogenase (NADP) (SSALy), EC 1.2.1.79
   H2O + NADP+ + Succinic semialdehyde → 2 H+ + NADPH + Succinate  (cytosol)
   Genes: WP_078350411.1

14. Adenosylmethionine decarboxylase (ADMDC), EC 4.1.1.50
   S-Adenosyl-L-methionine + H+ → S-Adenosylmethioninamine + CO2  (cytosol)
   Genes: WP_078350497.1

15. Spermidine synthase (SPMS), EC 2.5.1.16
   S-Adenosylmethioninamine + Putrescine → 5-Methylthioadenosine + H+ + Spermidine  (cytosol)
   Genes: WP_078350149.1

16. Methylthioadenosine nucleosidase (MTAN), EC 3.2.2.9
   5-Methylthioadenosine + H2O → 5-Methylthio-D-ribose + Adenine  (cytosol)

17. Carbamoyl-phosphate synthase (glutamine-hydrolysing) (CBPS), EC 6.3.5.5
   2 ATP + L-Glutamine + H2O + Bicarbonate → 2 ADP + Carbamoyl phosphate + L-Glutamate + 2 H+ + Phosphate  (cytosol)
   Genes: WP_078346536.1 or (WP_078346536.1 and WP_078349888.1)

18. Ornithine carbamoyltransferase (OCBT), EC 2.1.3.3
   Carbamoyl phosphate + Ornithine ⇌ L-Citrulline + H+ + Phosphate  (cytosol)
   Genes: WP_078346222.1

19. Argininosuccinate synthase (ARGSS), EC 6.3.4.5
   L-Aspartate + ATP + L-Citrulline → AMP + N(omega)-(L-Arginino)succinate + H+ + Diphosphate  (cytosol)
   Genes: WP_078346226.1 or WP_078348663.1

20. Argininosuccinate lyase (ARGSL), EC 4.3.2.1
   N(omega)-(L-Arginino)succinate ⇌ L-Arginine + Fumarate  (cytosol)
   Genes: WP_078348663.1

21. Arginine decarboxylase (ARGDC), EC 4.1.1.19
   L-Arginine + H+ → Agmatine + CO2  (cytosol)
   Genes: WP_078347096.1

22. Ornithine transaminase (ORNTA), EC 2.6.1.13
   2-Oxoglutarate + Ornithine → L-Glutamate + L-Glutamate 5-semialdehyde  (cytosol)
   Genes: WP_078349958.1

23. Putrescine Transaminase (PTRCTA), EC 2.6.1.82
   2-Oxoglutarate + Putrescine → 4-Aminobutanal + L-Glutamate  (cytosol)
   Genes: WP_078349958.1